(R)-pantothenate biosynthesis in Pseudooceanicola marinus

Class: Cofactor biosynthesis. Proteins placed by automatic annotation (unreviewed entries).

Sub-pathway: (R)-pantoate from 3-methyl-2-oxobutanoate
Step 2 of 2: 2-dehydropantoate 2-reductase (EC 1.1.1.169). Genes: PSM7751_00111 (A0A1X6Y4Z7), PSM7751_02215 (A0A1X6ZC25), panE (PSM7751_03122, A0A1X6ZUT1)
  (R)-pantoate + NADP(+) = 2-dehydropantoate + NADPH + H(+) [RHEA:16233]

Sub-pathway: (R)-pantothenate from (R)-pantoate and beta-alanine
Step 1 of 1: pantoate--beta-alanine ligase (AMP-forming) (EC 6.3.2.1). Genes: panC (PSM7751_03013, A0A1X6ZTH0)
  (R)-pantoate + beta-alanine + ATP = (R)-pantothenate + AMP + diphosphate + H(+) [RHEA:10912]
